Pathway: Glycerolipid metabolism - Cupriavidus pinatubonensis JMP134
KEGG pathway reu00561
Organism: Cupriavidus pinatubonensis JMP134 (Prokaryotes > Bacteria > Betaproteobacteria > Cupriavidus)
Projected from a reference pathway through KEGG orthologs, so not all of it need apply to this organism.
Class: Metabolism > Lipid metabolism

Reactions
  1-Acyl-sn-glycerol 3-phosphate => Phosphatidate. Phosphatidate + CoA <=> 1-Acyl-sn-glycerol 3-phosphate + Acyl-CoA (R02241, EC 2.3.1.51). Catalysed by 1-acyl-sn-glycerol-3-phosphate acyltransferase: Reut_A0505, Reut_A0710.
  Glycerol => sn-Glycerol 3-phosphate. ATP + Glycerol <=> ADP + sn-Glycerol 3-phosphate (R00847, EC 2.7.1.30). Catalysed by glycerol kinase: Reut_A2213.
  Acyl phosphate + sn-Glycerol 3-phosphate => 1-Acyl-sn-glycerol 3-phosphate. Acyl phosphate + sn-Glycerol 3-phosphate <=> 1-Acyl-sn-glycerol 3-phosphate + Orthophosphate (R12241, EC 2.3.1.275). Catalysed by acyl phosphate:glycerol-3-phosphate acyltransferase: Reut_A0575.
  1,2-Diacyl-sn-glycerol => Phosphatidate. ATP + 1,2-Diacyl-sn-glycerol <=> ADP + Phosphatidate (R02240, EC 2.7.1.107). Catalysed by diacylglycerol kinase (ATP): Reut_A0939.
  1,2-Diacyl-sn-glycerol => 1,2-Diacyl-3-alpha-D-glucosyl-sn-glycerol. UDP-glucose + 1,2-Diacyl-sn-glycerol <=> UDP + 1,2-Diacyl-3-alpha-D-glucosyl-sn-glycerol (R10850, EC 2.4.1.337). Catalysed by 1,2-diacylglycerol 3-alpha-glucosyltransferase/glucuronosyltransferase: Reut_A0940.
  Glycerol <=> Glycerone. Glycerol + NAD+ <=> Glycerone + NADH + H+ (R01034, EC 1.1.1.6). Catalysed by glycerol dehydrogenase: Reut_B4570.
  D-Glyceraldehyde <=> D-Glycerate. D-Glyceraldehyde + NAD+ + H2O <=> D-Glycerate + NADH + H+ (R01752, EC 1.2.1.3). Catalysed by aldehyde dehydrogenase (NAD+): Reut_A1826, Reut_A1842, Reut_A1903, Reut_A1905, Reut_A2614, Reut_B3858, Reut_B4159, Reut_B4750, Reut_B5279, Reut_C6374.
  D-Glycerate => 2-Phospho-D-glycerate. D-Glycerate + ATP <=> 2-Phospho-D-glycerate + ADP (R08572, EC 2.7.1.165). Catalysed by glycerate 2-kinase: Reut_A0463, Reut_A3294.
  Acyl-[acyl-carrier protein] => Acyl phosphate. Acyl-[acyl-carrier protein] + Orthophosphate <=> Acyl phosphate + Acyl-carrier protein (R12240, EC 2.3.1.274). Catalysed by phosphate acyltransferase: Reut_A2266.

Compounds on the reference map, across all species
UDP-glucose; Acyl-CoA; sn-Glycerol 3-phosphate; D-Glucose 1-phosphate; Glycerone phosphate; Glycerol; Fatty acid; Acyl-[acyl-carrier protein]; Glycerone; 3-Phospho-D-glycerate; D-Glycerate; Phosphatidate; Triacylglycerol; D-Glyceraldehyde; 2-Phospho-D-glycerate; 1,2-Diacyl-sn-glycerol; 1-Acyl-sn-glycerol 3-phosphate; 3-Hydroxypropanal; 1-Acylglycerol; Acyl phosphate; Propane-1,3-diol; 1,2-Diacyl-3-beta-D-galactosyl-sn-glycerol; 3-D-Glucosyl-1,2-diacylglycerol; 2-Acyl-3-O-(beta-D-galactosyl)-sn-glycerol; 1,2-Diacyl-3-[3-(alpha-D-N-acetylneuraminyl)-beta-D-galactosyl]-sn-glycerol; 3-beta-D-Galactosyl-sn-glycerol; Digalactosyl-diacylglycerol; Acyl1-monogalactosyl-diacylglycerol; Diglucosyldiacylglycerol; Glycerophosphoglycoglycerolipid; Lipoteichoic acid; 1,2-Diacyl-3-alpha-D-glucosyl-sn-glycerol; alpha-Kojibiosyldiacylglycerol; UDP-6-sulfoquinovose; Sulfoquinovosyldiacylglycerol; Glycerophosphoglycoglycerolipid; Lipoteichoic acid; 1,2-Diacyl-3-O-[beta-D-galactosyl-(1->6)-beta-D-galactosyl]-sn-glycerol

Related pathways
  Glycolysis / Gluconeogenesis; Fatty acid degradation; Glycerophospholipid metabolism
